Complex: Predicted complex BIRC5-CCDC102A
Organism: Homo sapiens
Complex Portal accession: CPX-15596

Components:
BIRC5 (Baculoviral IAP repeat-containing protein 5, UniProt O15392)
CCDC102A (Coiled-coil domain-containing protein 102A, UniProt Q96A19)

hu.MAP: huMAP3_08415.1
Evidence: machine learning method evidence used in automatic assertion (ECO:0008004)